# Protein biosynthesis > translation initiation > pre-initiation complex (PIC) > eIF2B eIF2-GDP recycling complex > eIF2B-delta

Organism: Ostreococcus lucimarinus
Source: MapMan bin assignment (Mercator4 X4, Ensembl Plants 39)

Genes assigned to this bin (1):
- OSTLU_42770 (hypothetical protein)

Identifier: 17.3.1.5.4
Parent bin: Protein biosynthesis > translation initiation > pre-initiation complex (PIC) > eIF2B eIF2-GDP recycling complex
